# Sphingolipid metabolism - Segatella copri
KEGG pathway pcoi00600
Organism: Segatella copri (Prokaryotes > Bacteria > Bacteroidota > Segatella)
The steps and any description are KEGG's general ones. This genome's genes are matched to them by orthology.
Only part of this genome's gene assignments is listed here.
Class: Metabolism > Lipid metabolism

Reactions:
3-Dehydrosphinganine => Oxidized ceramide. 3-Dehydrosphinganine + Acyl-CoA <=> Oxidized ceramide + CoA (R13552, EC 2.3.1.-). Catalysed by bacterial ceramide synthase: LK433_12650.
Digalactosylceramide => Galactosylceramide. Digalactosylceramide + H2O <=> Galactosylceramide + D-Galactose (R04019, EC 3.2.1.22). Catalysed by alpha-galactosidase: LK433_00825.
Glucosylceramide => N-Acylsphingosine. Glucosylceramide + H2O <=> D-Glucose + N-Acylsphingosine (R01498, EC 3.2.1.45). Catalysed by glucosylceramidase: LK433_13035.
alpha-D-Galactosyl-(1->4)-beta-D-galactosyl-(1->4)-beta-D-glucosyl-(1<->1)-ceramide => Lactosylceramide. alpha-D-Galactosyl-(1->4)-beta-D-galactosyl-(1->4)-beta-D-glucosyl-(1<->1)-ceramide + H2O <=> D-Galactose + Lactosylceramide (R03618, EC 3.2.1.22). Catalysed by alpha-galactosidase: LK433_00825.
D-Glucosylsphingosine => Sphingosine. D-Glucosylsphingosine + H2O <=> D-Glucose + Sphingosine (R13178, EC 3.2.1.45). Catalysed by glucosylceramidase: LK433_13035.
